A KEGG organism pathway
Organism: Desulfovectis peckii JCM 17209
Projected from a reference pathway through KEGG orthologs, so not all of it need apply to this organism.
Only part of this genome's gene assignments is listed here.

[Reactions]
1-Hydroxymethylnaphthalene => 1-Naphthaldehyde. 1-Hydroxymethylnaphthalene + NAD+ <=> 1-Naphthaldehyde + NADH + H+ (R06917, EC 1.1.1.1). Catalysed by acetaldehyde dehydrogenase / alcohol dehydrogenase: adhE (JCM17209_01460).
(2-Naphthyl)methanol => 2-Naphthaldehyde. (2-Naphthyl)methanol + NAD+ <=> 2-Naphthaldehyde + NADH + H+ (R06927, EC 1.1.1.1). Catalysed by acetaldehyde dehydrogenase / alcohol dehydrogenase: adhE.

The pathway described above: Naphthalene degradation - Desulfovectis peckii JCM 17209
KEGG pathway dpk00626
Class: Metabolism > Xenobiotics biodegradation and metabolism
